UDP-alpha-D-glucuronate biosynthesis in Mycetocola reblochoni REB411

Class: Nucleotide-sugar biosynthesis. Proteins placed by automatic annotation (unreviewed entries).

Sub-pathway: UDP-alpha-D-glucuronate from UDP-alpha-D-glucose
Step 1 of 1: UDP-glucose 6-dehydrogenase (EC 1.1.1.22). Genes: FM119_10725 (A0A1R4K1M1)
  UDP-alpha-D-glucose + 2 NAD(+) + H2O = UDP-alpha-D-glucuronate + 2 NADH + 3 H(+) [RHEA:23596]
